Fatty acid biosynthesis - Corynebacterium renale
KEGG pathway crl00061
Organism: Corynebacterium renale (Prokaryotes > Bacteria > Actinomycetota > Corynebacterium)
Genes are placed on KEGG's reference pathway by orthology. The organism may not use every step.
Class: Metabolism > Lipid metabolism

Fatty acid biosynthesis, elongation (module M00083, complete in this genome)
(1) Acetyl-[acyl-carrier protein] + Malonyl-[acyl-carrier protein] => Acetoacetyl-[acp]. Acetyl-[acyl-carrier protein] + Malonyl-[acyl-carrier protein] <=> Acetoacetyl-[acp] + CO2 + Acyl-carrier protein (R04355, EC 2.3.1.-). Catalysed by fatty acid synthase, bacteria type: fasB (NCTC7448_00314), kasB (NCTC7448_01123).
(2) Acetoacetyl-[acp] <=> (3R)-3-Hydroxybutanoyl-[acyl-carrier protein]. (3R)-3-Hydroxybutanoyl-[acyl-carrier protein] + NADP+ <=> Acetoacetyl-[acp] + NADPH + H+ (R04533, EC 2.3.1.-). Catalysed by fatty acid synthase, bacteria type: fasB, kasB.
(3) (3R)-3-Hydroxybutanoyl-[acyl-carrier protein] <=> But-2-enoyl-[acyl-carrier protein]. (3R)-3-Hydroxybutanoyl-[acyl-carrier protein] <=> But-2-enoyl-[acyl-carrier protein] + H2O (R04428, EC 2.3.1.-). Catalysed by fatty acid synthase, bacteria type: fasB, kasB.
(4) But-2-enoyl-[acyl-carrier protein] <=> Butyryl-[acp]. Butyryl-[acp] + NAD+ <=> But-2-enoyl-[acyl-carrier protein] + NADH + H+ (R04429, EC 2.3.1.-). Catalysed by fatty acid synthase, bacteria type: fasB, kasB.
(5) Butyryl-[acp] + Malonyl-[acyl-carrier protein] => 3-Oxohexanoyl-[acp]. Butyryl-[acp] + Malonyl-[acyl-carrier protein] <=> 3-Oxohexanoyl-[acp] + CO2 + Acyl-carrier protein (R04952, EC 2.3.1.-). Catalysed by fatty acid synthase, bacteria type: fasB, kasB.
(6) 3-Oxohexanoyl-[acp] <=> (3R)-3-Hydroxyhexanoyl-[acyl-carrier protein]. (3R)-3-Hydroxyhexanoyl-[acyl-carrier protein] + NADP+ <=> 3-Oxohexanoyl-[acp] + NADPH + H+ (R04953, EC 2.3.1.-). Catalysed by fatty acid synthase, bacteria type: fasB, kasB.
(7) (3R)-3-Hydroxyhexanoyl-[acyl-carrier protein] <=> trans-Hex-2-enoyl-[acp]. (3R)-3-Hydroxyhexanoyl-[acyl-carrier protein] <=> trans-Hex-2-enoyl-[acp] + H2O (R04954, EC 2.3.1.-). Catalysed by fatty acid synthase, bacteria type: fasB, kasB.
(8) trans-Hex-2-enoyl-[acp] <=> Hexanoyl-[acp]. Hexanoyl-[acp] + NAD+ <=> trans-Hex-2-enoyl-[acp] + NADH + H+ (R04955, EC 2.3.1.-). Catalysed by fatty acid synthase, bacteria type: fasB, kasB.
(9) Hexanoyl-[acp] + Malonyl-[acyl-carrier protein] => 3-Oxooctanoyl-[acp]. Hexanoyl-[acp] + Malonyl-[acyl-carrier protein] <=> 3-Oxooctanoyl-[acp] + CO2 + Acyl-carrier protein (R04957, EC 2.3.1.-). Catalysed by fatty acid synthase, bacteria type: fasB, kasB.
(10) 3-Oxooctanoyl-[acp] <=> (3R)-3-Hydroxyoctanoyl-[acyl-carrier protein]. (3R)-3-Hydroxyoctanoyl-[acyl-carrier protein] + NADP+ <=> 3-Oxooctanoyl-[acp] + NADPH + H+ (R04536, EC 2.3.1.-). Catalysed by fatty acid synthase, bacteria type: fasB, kasB.
(11) (3R)-3-Hydroxyoctanoyl-[acyl-carrier protein] <=> trans-Oct-2-enoyl-[acp]. (3R)-3-Hydroxyoctanoyl-[acyl-carrier protein] <=> trans-Oct-2-enoyl-[acp] + H2O (R04537, EC 2.3.1.-). Catalysed by fatty acid synthase, bacteria type: fasB, kasB.
(12) trans-Oct-2-enoyl-[acp] <=> Octanoyl-[acp]. Octanoyl-[acp] + NAD+ <=> trans-Oct-2-enoyl-[acp] + NADH + H+ (R04958, EC 2.3.1.-). Catalysed by fatty acid synthase, bacteria type: fasB, kasB.
(13) Octanoyl-[acp] + Malonyl-[acyl-carrier protein] => 3-Oxodecanoyl-[acp]. Octanoyl-[acp] + Malonyl-[acyl-carrier protein] <=> 3-Oxodecanoyl-[acp] + CO2 + Acyl-carrier protein (R04960, EC 2.3.1.-). Catalysed by fatty acid synthase, bacteria type: fasB, kasB.
(14) 3-Oxodecanoyl-[acp] <=> (3R)-3-Hydroxydecanoyl-[acyl-carrier protein]. (3R)-3-Hydroxydecanoyl-[acyl-carrier protein] + NADP+ <=> 3-Oxodecanoyl-[acp] + NADPH (R04534, EC 2.3.1.-). Catalysed by fatty acid synthase, bacteria type: fasB, kasB.
(15) (3R)-3-Hydroxydecanoyl-[acyl-carrier protein] <=> trans-Dec-2-enoyl-[acp]. (3R)-3-Hydroxydecanoyl-[acyl-carrier protein] <=> trans-Dec-2-enoyl-[acp] + H2O (R04535, EC 2.3.1.-). Catalysed by fatty acid synthase, bacteria type: fasB, kasB.
(16) trans-Dec-2-enoyl-[acp] <=> Decanoyl-[acp]. Decanoyl-[acp] + NAD+ <=> trans-Dec-2-enoyl-[acp] + NADH + H+ (R04961, EC 2.3.1.-). Catalysed by fatty acid synthase, bacteria type: fasB, kasB.
(17) Decanoyl-[acp] + Malonyl-[acyl-carrier protein] => 3-Oxododecanoyl-[acp]. Decanoyl-[acp] + Malonyl-[acyl-carrier protein] <=> 3-Oxododecanoyl-[acp] + CO2 + Acyl-carrier protein (R04963, EC 2.3.1.-). Catalysed by fatty acid synthase, bacteria type: fasB, kasB.
(18) 3-Oxododecanoyl-[acp] <=> (3R)-3-Hydroxydodecanoyl-[acyl-carrier protein]. (3R)-3-Hydroxydodecanoyl-[acyl-carrier protein] + NADP+ <=> 3-Oxododecanoyl-[acp] + NADPH + H+ (R04964, EC 2.3.1.-). Catalysed by fatty acid synthase, bacteria type: fasB, kasB.
(19) (3R)-3-Hydroxydodecanoyl-[acyl-carrier protein] <=> trans-Dodec-2-enoyl-[acp]. (3R)-3-Hydroxydodecanoyl-[acyl-carrier protein] <=> trans-Dodec-2-enoyl-[acp] + H2O (R04965, EC 2.3.1.-). Catalysed by fatty acid synthase, bacteria type: fasB, kasB.
(20) trans-Dodec-2-enoyl-[acp] <=> Dodecanoyl-[acyl-carrier protein]. Dodecanoyl-[acyl-carrier protein] + NAD+ <=> trans-Dodec-2-enoyl-[acp] + NADH + H+ (R04724, EC 2.3.1.-). Catalysed by fatty acid synthase, bacteria type: fasB, kasB.
(21) Dodecanoyl-[acyl-carrier protein] + Malonyl-[acyl-carrier protein] => 3-Oxotetradecanoyl-[acp]. Dodecanoyl-[acyl-carrier protein] + Malonyl-[acyl-carrier protein] <=> 3-Oxotetradecanoyl-[acp] + CO2 + Acyl-carrier protein (R04726, EC 2.3.1.-). Catalysed by fatty acid synthase, bacteria type: fasB, kasB.
(22) 3-Oxotetradecanoyl-[acp] <=> (3R)-3-Hydroxytetradecanoyl-[acyl-carrier protein]. (3R)-3-Hydroxytetradecanoyl-[acyl-carrier protein] + NADP+ <=> 3-Oxotetradecanoyl-[acp] + NADPH + H+ (R04566, EC 2.3.1.-). Catalysed by fatty acid synthase, bacteria type: fasB, kasB.
(23) (3R)-3-Hydroxytetradecanoyl-[acyl-carrier protein] <=> trans-Tetradec-2-enoyl-[acp]. (3R)-3-Hydroxytetradecanoyl-[acyl-carrier protein] <=> trans-Tetradec-2-enoyl-[acp] + H2O (R04568, EC 2.3.1.-). Catalysed by fatty acid synthase, bacteria type: fasB, kasB.
(24) trans-Tetradec-2-enoyl-[acp] <=> Tetradecanoyl-[acp]. Tetradecanoyl-[acp] + NAD+ <=> trans-Tetradec-2-enoyl-[acp] + NADH + H+ (R04966, EC 2.3.1.-). Catalysed by fatty acid synthase, bacteria type: fasB, kasB.
(25) Tetradecanoyl-[acp] + Malonyl-[acyl-carrier protein] => 3-Oxohexadecanoyl-[acp]. Tetradecanoyl-[acp] + Malonyl-[acyl-carrier protein] <=> 3-Oxohexadecanoyl-[acp] + CO2 + Acyl-carrier protein (R04968, EC 2.3.1.-). Catalysed by fatty acid synthase, bacteria type: fasB, kasB.
(26) 3-Oxohexadecanoyl-[acp] <=> (3R)-3-Hydroxypalmitoyl-[acyl-carrier protein]. (3R)-3-Hydroxypalmitoyl-[acyl-carrier protein] + NADP+ <=> 3-Oxohexadecanoyl-[acp] + NADPH + H+ (R04543, EC 2.3.1.-). Catalysed by fatty acid synthase, bacteria type: fasB, kasB.
(27) (3R)-3-Hydroxypalmitoyl-[acyl-carrier protein] <=> trans-Hexadec-2-enoyl-[acp]. (3R)-3-Hydroxypalmitoyl-[acyl-carrier protein] <=> trans-Hexadec-2-enoyl-[acp] + H2O (R04544, EC 2.3.1.-). Catalysed by fatty acid synthase, bacteria type: fasB, kasB.
(28) trans-Hexadec-2-enoyl-[acp] <=> Hexadecanoyl-[acp]. Hexadecanoyl-[acp] + NAD+ <=> trans-Hexadec-2-enoyl-[acp] + NADH + H+ (R04969, EC 2.3.1.-). Catalysed by fatty acid synthase, bacteria type: fasB, kasB.

Fatty acid biosynthesis, initiation (module M00082, partly present)
(1) Acetyl-CoA <=> Malonyl-CoA. ATP + Acetyl-CoA + HCO3- <=> ADP + Orthophosphate + Malonyl-CoA (R00742, EC 6.4.1.2). Catalysed by acetyl-CoA/propionyl-CoA/long-chain acyl-CoA carboxylase, biotin carboxylase, biotin carboxyl carrier protein: accBC (NCTC7448_01354), cfiB (NCTC7448_01549).
(2) Malonyl-CoA => Malonyl-[acyl-carrier protein]. Malonyl-CoA + Acyl-carrier protein <=> CoA + Malonyl-[acyl-carrier protein] (R01626, EC 2.3.1.-). Catalysed by fatty acid synthase, bacteria type: fasB, kasB.
(3) From the substrate of step 1: Acetyl-CoA => Acetyl-[acyl-carrier protein]. Acetyl-CoA + Acyl-carrier protein <=> CoA + Acetyl-[acyl-carrier protein] (R01624, EC 2.3.1.-). Catalysed by fatty acid synthase, bacteria type: fasB, kasB.
(4) Acetyl-[acyl-carrier protein] + Malonyl-[acyl-carrier protein] => Acetoacetyl-[acp]. Reaction R04355 (fasB, kasB), as in step 1 of module M00083.

Further reactions
Hexadecanoic acid => Palmitoyl-CoA. ATP + Hexadecanoic acid + CoA <=> AMP + Palmitoyl-CoA + Diphosphate (R01280, EC 6.2.1.3). Catalysed by long-chain-fatty-acid---CoA ligase: NCTC7448_00134, fadD (NCTC7448_01128).
Hexadecanoyl-[acp] + Malonyl-[acyl-carrier protein] => 3-Oxostearoyl-[acp]. Hexadecanoyl-[acp] + Malonyl-[acyl-carrier protein] <=> 3-Oxostearoyl-[acp] + Acyl-carrier protein + CO2 (R07762, EC 2.3.1.-). Catalysed by fatty acid synthase, bacteria type: fasB, kasB.
3-Oxostearoyl-[acp] <=> (3R)-3-Hydroxyoctadecanoyl-[acyl-carrier protein]. 3-Oxostearoyl-[acp] + NADPH + H+ <=> (3R)-3-Hydroxyoctadecanoyl-[acyl-carrier protein] + NADP+ (R07763, EC 2.3.1.-). Catalysed by fatty acid synthase, bacteria type: fasB, kasB.
(3R)-3-Hydroxyoctadecanoyl-[acyl-carrier protein] <=> (2E)-Octadecenoyl-[acp]. (3R)-3-Hydroxyoctadecanoyl-[acyl-carrier protein] <=> (2E)-Octadecenoyl-[acp] + H2O (R07764, EC 2.3.1.-). Catalysed by fatty acid synthase, bacteria type: fasB, kasB.
(2E)-Octadecenoyl-[acp] <=> Octadecanoyl-[acyl-carrier protein]. (2E)-Octadecenoyl-[acp] + NADH + H+ <=> Octadecanoyl-[acyl-carrier protein] + NAD+ (R07765, EC 2.3.1.-). Catalysed by fatty acid synthase, bacteria type: fasB, kasB.
Hexadecanoyl-[acp] => Palmitoyl-CoA. Hexadecanoyl-[acp] + CoA <=> Palmitoyl-CoA + Acyl-carrier protein (R10700, EC 2.3.1.-). Catalysed by fatty acid synthase, bacteria type: fasB, kasB.
Long-chain fatty acid => Long-chain acyl-CoA. ATP + Long-chain fatty acid + CoA <=> AMP + Diphosphate + Long-chain acyl-CoA (R00390, EC 6.2.1.3). Catalysed by long-chain-fatty-acid---CoA ligase: NCTC7448_00134, fadD.
Malonyl-CoA + Acetyl-CoA => Long-chain acyl-CoA. Acetyl-CoA + n Malonyl-CoA + n NADPH + n NADH + 2n H+ <=> Long-chain acyl-CoA + n CoA + n CO2 + n NADP+ + n NAD+ + n H2O (R12328, EC 2.3.1.-). Catalysed by fatty acid synthase, bacteria type: fasB, kasB.

Other genes on the map
acpP (NCTC7448_00088): acyl carrier protein [K02078]

Modules complete in this genome
beta-Oxidation, acyl-CoA synthesis (M00086)
Fatty acid biosynthesis, elongation (M00083)
